L-lysine biosynthesis via DAP pathway in Pleomassaria siparia CBS 279.74

Class: Amino-acid biosynthesis. Proteins placed by automatic annotation (unreviewed entries).

Sub-pathway: (S)-tetrahydrodipicolinate from L-aspartate
Step 2 of 4: aspartate-semialdehyde dehydrogenase (EC 1.2.1.11). Genes: K504DRAFT_463032 (A0A6G1JUW5)
  L-aspartate 4-semialdehyde + phosphate + NADP(+) = 4-phospho-L-aspartate + NADPH + H(+) [RHEA:24284]
